histidine degradation I

Organism: Bacillus subtilis 168
Source: BsubCyc 2.6
This pathway was predicted computationally in this organism.

Reactions in order:
1. L-histidine => ammonium + urocanate (EC 4.3.1.3; HISTIDINE-AMMONIA-LYASE-RXN)
   enzyme: histidine ammonia-lyase (histidase), encoded by hutH (BSU39350)
2. urocanate + H2O => 4-imidazolone-5-propionate (EC 4.2.1.49; UROCANATE-HYDRATASE-RXN)
   enzyme: urocanase, encoded by hutU (BSU39360)
3. 4-imidazolone-5-propionate + H2O => N-formimino-L-glutamate (EC 3.5.2.7; IMIDAZOLONEPROPIONASE-RXN)
   enzyme: imidazolone-5-propionate hydrolase, encoded by hutI (BSU39370)
4. H2O + N-formimino-L-glutamate => L-glutamate + formamide (EC 3.5.3.8; FORMIMINOGLUTAMASE-RXN)
   enzyme: formiminoglutamate hydrolase, encoded by hutG (BSU39380)

Genes (4): hutH, hutU, hutI, hutG

Identifier: HISDEG-PWY
Pathway class: L-histidine Degradation
Linked pathways: L-glutamate -> glutamate degradation II
Evidence: computational
References: PMID 22933560
